Organism: Amborella trichopoda
Source: MapMan bin assignment (PLAZA 5.0)

Genes assigned to this bin (1):
- ATR0697G221

MapMan bin: Nucleotide metabolism > pyrimidines > catabolism > 5'-nucleotidase
Identifier: 6.2.4.1
Parent bin: Nucleotide metabolism > pyrimidines > catabolism
